Organism: Gordonia desulfuricans. Proteins placed by automatic annotation (unreviewed entries).

Sub-pathway: (S)-3-hydroxy-3-methylglutaryl-CoA from (R)-mevalonate
Step 1 of 1: hydroxymethylglutaryl-CoA reductase (EC 1.1.1.88). Genes: GYA93_04260 (A0A7K3LKK8)
  (R)-mevalonate + 2 NAD(+) + CoA = (3S)-3-hydroxy-3-methylglutaryl-CoA + 2 NADH + 2 H(+) [RHEA:14833]

Pathway: (R)-mevalonate degradation (metabolic intermediate metabolism) in Gordonia desulfuricans.
